Organism: Rattus norvegicus (translated from human by orthology)
Evidence: text mining, prediction, high-throughput screens or automatic expansion of pathway diagrams; not curated as such by hand

Text-mined or predicted regulation:
Fos (Protein c-Fos) induces transcription of [this gene product] [GEREDB, PAZAR, DoRothEA confidence D; PMID 10828073, 11027208]
Stat5b induces transcription of [this gene product] [ExTRI; PMID 20702579, 8636096]
Cebpb (CCAAT/enhancer-binding protein beta) induces transcription of [this gene product] [GEREDB; PMID 10594926]
Nr4a1 (Nuclear receptor subfamily 4 group A member 1) induces transcription of [this gene product] [ExTRI; PMID 18248459]
Sp1 (Transcription factor Sp1) induces transcription of [this gene product] [ExTRI, RegNetwork, TRED, DoRothEA confidence D; PMID 22246292]
Zbtb7b induces transcription of [this gene product] [ExTRI; PMID 22246292]
Transcription factors without a cited paper, each regulates transcription of [this gene product]: A0A8I5ZMQ8, A6KID6, Ep300, Gata2, Tal1 [ENCODE-distal]; Crem [TRRUST, DoRothEA confidence D]; Esr1, Foxa1, Gata3, Tfap2c [PAZAR, DoRothEA confidence D]; Tfap2a [RegNetwork, TRED, DoRothEA confidence D]
Transcription factors without a cited paper, each induces transcription of [this gene product]: Nfic [TRRUST, DoRothEA confidence D]

Target: Serpina3n
Identifier: P09006
Protein name: Serine protease inhibitor A3N